Mannan Metabolism in Actinomadura madurae DSM 43067
Subsystem of EMBL GEMs Actinomadura madurae DSM 43067, a genome-scale metabolic model of Actinomadura madurae DSM 43067. It holds 3 reactions and 1 gene.
The model file names no subsystems; reactions are grouped by the subsystem or pathway that their identifiers have in BiGG, VMH, KEGG or MetaCyc, so a group may be only a fragment of its pathway.

1. Mannase
   H2O + Mannotetraose => D-Mannose + Mannotriose (beta-1,4)  (cytosol)
   Genes: WP_083597494.1

2. Mannase
   H2O + Mannotriose (beta-1,4) => D-Mannose + Mannobiose (beta-1,4)  (cytosol)
   Genes: WP_083597494.1

3. Mannase
   H2O + Mannobiose (beta-1,4) => 2 D-Mannose  (cytosol)
   Genes: WP_083597494.1